Organism: Beta vulgaris subsp. vulgaris
Source: MapMan bin assignment (MapMan store resource 534)

Genes assigned to this bin (2):
- bv_026850_pzos
- bv5_119150_pssx

MapMan bin: Cytoskeleton organisation > actin and tubulin folding > post-CCT Tubulin folding pathway > TFC tubulin folding cofactors > cofactor (TFC-C)
Identifier: 20.3.3.1.3
Parent bin: Cytoskeleton organisation > actin and tubulin folding > post-CCT Tubulin folding pathway > TFC tubulin folding cofactors
